L-proline biosynthesis in Salpingoeca rosetta

Class: Amino-acid biosynthesis. Proteins placed by automatic annotation (unreviewed entries).

Sub-pathway: L-glutamate 5-semialdehyde from L-glutamate
Step 2 of 2: glutamate-5-semialdehyde dehydrogenase (EC 1.2.1.41); glutamate 5-kinase (EC 2.7.2.11). Genes: PTSG_08123 (F2UI23)
  L-glutamate 5-semialdehyde + phosphate + NADP(+) = L-glutamyl 5-phosphate + NADPH + H(+) [RHEA:19541]
  L-glutamate + ATP = L-glutamyl 5-phosphate + ADP [RHEA:14877]

Sub-pathway: L-glutamate 5-semialdehyde from L-ornithine
Step 1 of 1: ornithine aminotransferase (EC 2.6.1.13). Genes: PTSG_12279 (F2UAW5)
  a 2-oxocarboxylate + L-ornithine = L-glutamate 5-semialdehyde + an L-alpha-amino acid [RHEA:13877]

Sub-pathway: L-proline from L-glutamate 5-semialdehyde
Step 1 of 1: pyrroline-5-carboxylate reductase (EC 1.5.1.2). Genes: PTSG_11901 (F2U2Y4), PTSG_06546 (F2UG44)
  L-proline + NADP(+) = (S)-1-pyrroline-5-carboxylate + NADPH + 2 H(+) [RHEA:14109]
Step 1 of 1: pyrroline-5-carboxylate reductase (EC 1.5.1.2). Genes: PTSG_06218 (F2UC99)
  L-proline + NADP(+) = (S)-1-pyrroline-5-carboxylate + NADPH + 2 H(+) [RHEA:14109]
  L-proline + NAD(+) = (S)-1-pyrroline-5-carboxylate + NADH + 2 H(+) [RHEA:14105]
